Tricarboxylic acid cycle in Devosia ginsengisoli

Class: Carbohydrate metabolism. Proteins placed by automatic annotation (unreviewed entries).

Sub-pathway: isocitrate from oxaloacetate
Step 1 of 2: citrate synthase (unknown stereospecificity) (EC 2.3.3.16); citrate (Si)-synthase (EC 2.3.3.1). Genes: FPZ08_06075 (A0A5B8LS89), gltA (FPZ08_06220, A0A5B8LSY6)
  oxaloacetate + acetyl-CoA + H2O = citrate + CoA + H(+) [RHEA:16845]

Sub-pathway: succinate from succinyl-CoA (ligase route)
Step 1 of 1: succinate--CoA ligase (ADP-forming) (EC 6.2.1.5); succinate--CoA ligase (GDP-forming) (EC 6.2.1.4); malate--CoA ligase (EC 6.2.1.9). Genes: sucC (FPZ08_10970, A0A5B8LTU5)
  succinate + ATP + CoA = succinyl-CoA + ADP + phosphate [RHEA:17661]
  GTP + succinate + CoA = succinyl-CoA + GDP + phosphate [RHEA:22120]
  (S)-malate + ATP + CoA = (S)-malyl-CoA + ADP + phosphate [RHEA:26193]

Sub-pathway: fumarate from succinate (eukaryal route)
Step 1 of 1: succinate dehydrogenase (EC 1.3.5.1). Genes: FPZ08_15650 (A0A5B8LXA1)
  a quinone + succinate = fumarate + a quinol [RHEA:40523]

Sub-pathway: (S)-malate from fumarate
Step 1 of 1: fumarate hydratase (EC 4.2.1.2). Genes: fumC (FPZ08_14090, A0A5B8LUQ9)
  (S)-malate = fumarate + H2O [RHEA:12460]

Not placed at a step:
Other members. Genes: sdhD (FPZ08_15655, A0A5B8LW64), FPZ08_19595 (A0A5B8LZF3), FPZ08_06070 (A0A5B8M0H4)
